MapMan bin: Cell cycle organisation > mitosis and meiosis > meiotic recombination > meiotic crossover > class I interference-sensitive crossover pathway > SHOC1-PTD heterodimer > endonuclease component SHOC1/ZIP2
Species: Lolium perenne
Database: MapMan bin assignment (PLAZA 5.0)
Identifier: 13.3.5.5.1.4.2
Parent bin: Cell cycle organisation > mitosis and meiosis > meiotic recombination > meiotic crossover > class I interference-sensitive crossover pathway > SHOC1-PTD heterodimer

Genes assigned to this bin (1):
- V3.Lp_chr6_0G12444
